Organism: Homo sapiens

Components:
1. MYF6 (Myogenic factor 6, UniProt P23409)
2. ID1 (DNA-binding protein inhibitor ID-1, UniProt P41134)
3. NHLH2 (Helix-loop-helix protein 2, UniProt Q02577)
4. ASCL4 (Achaete-scute homolog 4, UniProt Q6XD76)
5. TWIST2 (Twist-related protein 2, UniProt Q8WVJ9)
6. FERD3L (Fer3-like protein, UniProt Q96RJ6)
7. TCF12 (Transcription factor 12, UniProt Q99081)

hu.MAP: huMAP3_01169.1
Evidence: machine learning method evidence used in automatic assertion (ECO:0008004)

Complex: Predicted complex ASCL4-FERD3L-ID1-MYF6 and others
Complex Portal accession: CPX-11276